Redox Metabolism in Actinokineospora bangkokensis 44EHW
Subsystem of EMBL GEMs Actinokineospora bangkokensis 44EHW, a genome-scale metabolic model of Actinokineospora bangkokensis 44EHW. It holds 7 reactions and 8 genes.
The model file names no subsystems; reactions are grouped by the subsystem or pathway that their identifiers have in BiGG, VMH, KEGG or MetaCyc, so a group may be only a fragment of its pathway.

reaction | equation | compartment | EC | gene rule | PMID
BMNMSHS | Mycothiol (reduced) + Bimane → 2 H+ + Bimane conjugated mycothiol (mtb) | cytosol | - | - | -
Cys-1D-myo-inositol 2-deoxy-D-glucopyranoside synthase | ATP + L-Cysteine + 1D-myo-inositol 2-deoxy-D-glucopyranoside → AMP + 2 H+ + Diphosphate + Cys-1D-myo-inositol 2-deoxy-D-glucopyranoside | cytosol | - | WP_075974277.1 | -
Formyl coa hydrolase | Formyl-CoA + H2O → CoA + Formate + H+ | cytosol | 3.1.2.10 | WP_075973643.1 | -
MYCTR | NADP+ + 2 Mycothiol (reduced) ⇌ H+ + NADPH + Mycothiol (oxidized - dimer) | cytosol | - | WP_075976583.1 | -
MYCTR2 | Oxidized glutathione + 2 Mycothiol (reduced) ⇌ 2 Reduced glutathione + Mycothiol (oxidized - dimer) | cytosol | - | WP_075976583.1 | -
Peroxidase (multiple substrates) | Hydrogen peroxide + Methanol → Formaldehyde + 2 H2O | cytosol | 1.11.1.7 | WP_075975004.1 | -
Aldehyde dehydrogenase  formaldehyde  NAD | Formaldehyde + H2O + NAD+ → Formate + 2 H+ + NADH | cytosol | 1.2.1.46 | WP_075972684.1 or WP_075974399.1 or WP_075976558.1 or WP_075977177.1 | -